Pathway: Ether lipid metabolism - Streptomyces reticuli
KEGG pathway srw00565
Organism: Streptomyces reticuli (Prokaryotes > Bacteria > Actinomycetota > Streptomyces)
Projected from a reference pathway through KEGG orthologs, so not all of it need apply to this organism.
Class: Metabolism > Lipid metabolism

[Reactions]
- O-1-Alk-1-enyl-2-acyl-sn-glycero-3-phosphoethanolamine => 1-Alkenyl-2-acylglycerol. O-1-Alk-1-enyl-2-acyl-sn-glycero-3-phosphoethanolamine + H2O <=> 1-Alkenyl-2-acylglycerol + Ethanolamine phosphate (R07381, EC 3.1.4.3). Catalysed by phospholipase C: plcN (TUE45_07240).
- Acylglycerone phosphate => O-Alkylglycerone phosphate. Acylglycerone phosphate + Long-chain alcohol <=> O-Alkylglycerone phosphate + Long-chain acid anion (R04311, EC 2.5.1.26). Catalysed by alkyldihydroxyacetonephosphate synthase: TUE45_00625.
